Organism: Opitutus terrae PB90-1, genome GCF_000019965.1 (Verrucomicrobiota); 1 of 46 orthologous groups of one pathway present.

- Csa3, CRISPR-associated protein Csa3, CARF domain (COG3415): OTER_RS08880 (WP_012374564.1, 387 aa)
Not found in this genome: Cas3 (COG1203), Csm5 (COG1332), Cmr4 (COG1336), Csm3 (COG1337), Cas2 (COG1343), Cas10 (COG1353), Cmr1 (COG1367), Csm2 (COG1421), Cas4 (COG1468), Csx1 (COG1517), Cas1 (COG1518), Csm4 (COG1567), Cas6 (COG1583), Cmr6 (COG1604), Cas5 (COG1688), Cmr3 (COG1769), Cas7 (COG1857), Cas3 (COG2254), Cmr5 (COG3337), Cas9 (COG3513), Cas7 (COG3649), Csm6 (COG4006), Cas4 (COG4343), Cas6a (COG5551), Cas10d (COG5930), Cas12a (COG5931), Cas3f (COG5932), Cas5f (COG5933), Cas6e (COG5934), Cas6f (COG5935), Cas7f (COG5936), Cas8a4 (COG5937), Cas8b1 (COG5938), Cas8b2 (COG5939), Cas8b3 (COG5940), Cas8c (COG5941), Cas8e (COG5942), Cas8f (COG5943), Cas8g1 (COG5944), Csb1gr7 (COG5945), Csb5gr5 (COG5946), Csc1gr5 (COG5947), Csc2gr7 (COG5948), Cse2gr11 (COG5949), Csx10gr5 (COG5950)

Pathway or system: CRISPR-Cas system.
